MapMan bin: Cell cycle organisation > DNA replication > preinitiation > MCM replicative DNA helicase complex > associated component ETG1
Species: Oryza sativa ssp. japonica
Database: MapMan bin assignment (PLAZA 5.0)
Identifier: 13.2.1.2.7
Parent bin: Cell cycle organisation > DNA replication > preinitiation > MCM replicative DNA helicase complex

Genes assigned to this bin (1):
- LOC4327146 (mini-chromosome maintenance complex-binding protein)
